# Two-component system - Novosphingobium capsulatum
KEGG pathway ncp02020
Organism: Novosphingobium capsulatum (Prokaryotes > Bacteria > Alphaproteobacteria > Novosphingobium)
The steps and any description are KEGG's general ones. This genome's genes are matched to them by orthology.
Only part of this genome's gene assignments is listed here.
Class: Environmental Information Processing > Signal transduction

[Interactions and regulation (reference wiring, genes placed by orthology)]
* Key: -> activation, -| inhibition, => induced expression, =| repressed expression, --- binding, -+- dissociation, ..> indirect effect, -/- lost interaction, ... state change.
* U0041_11425 [qseB] => U0041_18510 [fliA]
* the complex of U0041_18750 [cheA] + U0041_08500 [mcp] -> cheB (phosphorylation)
* cheB -| U0041_08500 [mcp] (demethylation)
* U0041_18755 [cheR] -> U0041_08500 [mcp] (methylation)
* flgM -| U0041_18510 [fliA]

[Genes]
* ccoN (U0041_08570): cytochrome c oxidase cbb3-type subunit I [K00404; EC 7.1.1.9]
* ccoO (U0041_08575): cytochrome c oxidase cbb3-type subunit II [K00405]
* ccoP (U0041_08585): cytochrome c oxidase cbb3-type subunit III [K00406]
* petA (U0041_02890): ubiquinol-cytochrome c reductase iron-sulfur subunit [K00411; EC 7.1.1.8]
* U0041_02885: cytochrome b N-terminal domain-containing protein [K00412]
* cydX (U0041_18830): cytochrome bd-I ubiquinol oxidase subunit X [K00424; EC 7.1.1.7]
* cydX (U0041_19370): cytochrome bd-I ubiquinol oxidase subunit X [K00424; EC 7.1.1.7]
* U0041_18840: cytochrome ubiquinol oxidase subunit I [K00425; EC 7.1.1.7]
* cydB (U0041_18835): cytochrome bd ubiquinol oxidase subunit II [K00426; EC 7.1.1.7]
* cydB (U0041_19375): cytochrome bd ubiquinol oxidase subunit II [K00426; EC 7.1.1.7]
* U0041_18755: protein-glutamate O-methyltransferase CheR [K00575; EC 2.1.1.80]
* U0041_02905: [protein-PII] uridylyltransferase [K00990; EC 2.7.7.59]
* U0041_04900: cellulase family glycosylhydrolase [K01179; EC 3.2.1.4]
* kdpA (U0041_11340): potassium-transporting ATPase potassium-binding subunit [K01546]
* kdpB (U0041_11345): potassium-transporting ATPase ATP-binding subunit [K01547; EC 7.2.2.6]
* kdpC (U0041_11350): potassium-transporting ATPase KdpC subunit [K01548]
* wecB (U0041_04140): UDP-N-acetylglucosamine 2-epimerase (non-hydrolysing) [K01791; EC 5.1.3.14]
* cpaB (U0041_06505): pilus assembly protein CpaB [K02279]
* dnaA (U0041_03415): chromosomal replication initiator protein [K02313]
* flgM (U0041_18530): negative regulator of flagellin synthesis FlgM [K02398]
* U0041_18510: sigma-70 family RNA polymerase sigma factor [K02405]
* rpoN (U0041_02470): RNA polymerase sigma-54 factor [K03092]
* U0041_08500: globin-coupled sensor protein [K03406]
* U0041_18750: chemotaxis protein CheA [K03407; EC 2.7.13.3]
* cheB (U0041_18760): chemotaxis-specific protein-glutamate methyltransferase CheB [K03412; EC 3.1.1.61, 3.5.1.44]
* uraH (U0041_11845): 5-hydroxyisourate hydrolase [K07127; EC 3.5.2.17]
* U0041_19705: FecR domain-containing protein [K07165]
* U0041_11425: response regulator transcription factor [K07666]
* U0041_00875: cytochrome c family protein [K08738]
* U0041_05590: c-type cytochrome [K08738]
* pufA (U0041_19180): light-harvesting complex 1 alpha chain [K08926]
* pufB (U0041_19185): light-harvesting complex 1 beta chain [K08927]
* pufL (U0041_19175): photosynthetic reaction center L subunit [K08928]
* pufM (U0041_19170): photosynthetic reaction center M subunit [K08929]
* U0041_15415: response regulator [K13587; EC 2.7.13.3]
* U0041_11950: ATP-binding protein [K15011; EC 2.7.13.3]
